Pathway: Pentose phosphate pathway - Pseudomonas promysalinigenes
KEGG pathway pprg00030
Organism: Pseudomonas promysalinigenes (Prokaryotes > Bacteria > other Gammaproteobacteria > Pseudomonas)
Projected from a reference pathway through KEGG orthologs, so not all of it need apply to this organism.
Only part of this genome's gene assignments is listed here.
Class: Metabolism > Carbohydrate metabolism

Pentose phosphate pathway (Pentose phosphate cycle) (module M00004, complete in this genome):
Step 1: beta-D-Glucose 6-phosphate => D-Glucono-1,5-lactone 6-phosphate. beta-D-Glucose 6-phosphate + NADP+ <=> D-Glucono-1,5-lactone 6-phosphate + NADPH + H+ (R02736, EC 1.1.1.363, 1.1.1.49). Catalysed by glucose-6-phosphate 1-dehydrogenase: zwf (HU725_008555), zwf (HU725_018110), zwf (HU725_022615). Alternatively: beta-D-Glucose 6-phosphate + NAD+ <=> D-Glucono-1,5-lactone 6-phosphate + NADH + H+ (R10907, EC 1.1.1.363). Catalysed by glucose-6-phosphate 1-dehydrogenase: zwf.
Step 2: D-Glucono-1,5-lactone 6-phosphate => 6-Phospho-D-gluconate. D-Glucono-1,5-lactone 6-phosphate + H2O <=> 6-Phospho-D-gluconate (R02035, EC 3.1.1.31). Catalysed by 6-phosphogluconolactonase: pgl (HU725_018105).
Step 3: 6-Phospho-D-gluconate => D-Ribulose 5-phosphate. 6-Phospho-D-gluconate + NADP+ <=> D-Ribulose 5-phosphate + CO2 + NADPH + H+ (R01528, EC 1.1.1.44). Catalysed by 6-phosphogluconate dehydrogenase: gnd (HU725_008550). Alternatively: 6-Phospho-D-gluconate + NAD+ <=> D-Ribulose 5-phosphate + CO2 + NADH + H+ (R10221, EC 1.1.1.343). Catalysed by 6-phosphogluconate dehydrogenase: gnd.
Step 4: D-Ribulose 5-phosphate <=> D-Xylulose 5-phosphate (R01529, EC 5.1.3.1). Catalysed by ribulose-phosphate 3-epimerase: rpe (HU725_002075).
Step 5: From the product of step 3: D-Ribulose 5-phosphate <=> D-Ribose 5-phosphate. D-Ribose 5-phosphate <=> D-Ribulose 5-phosphate (R01056, EC 5.3.1.6). Catalysed by ribose 5-phosphate isomerase A: rpiA (HU725_021745).
Step 6: D-Ribose 5-phosphate + D-Xylulose 5-phosphate <=> Sedoheptulose 7-phosphate + D-Glyceraldehyde 3-phosphate. Sedoheptulose 7-phosphate + D-Glyceraldehyde 3-phosphate <=> D-Ribose 5-phosphate + D-Xylulose 5-phosphate (R01641, EC 2.2.1.1). Catalysed by transketolase: tkt (HU725_020835).
Step 7: Sedoheptulose 7-phosphate + D-Glyceraldehyde 3-phosphate <=> D-Erythrose 4-phosphate + D-Fructose 6-phosphate (R08575, EC 2.2.1.2). Catalysed by transaldolase: tal (HU725_007775).
Step 8: D-Erythrose 4-phosphate + D-Xylulose 5-phosphate <=> D-Fructose 6-phosphate + D-Glyceraldehyde 3-phosphate. D-Fructose 6-phosphate + D-Glyceraldehyde 3-phosphate <=> D-Erythrose 4-phosphate + D-Xylulose 5-phosphate (R01067, EC 2.2.1.1). Catalysed by transketolase: tkt.
Step 9: D-Fructose 6-phosphate <=> alpha-D-Glucose 6-phosphate. alpha-D-Glucose 6-phosphate <=> D-Fructose 6-phosphate (R13199, EC 5.3.1.9). Catalysed by glucose-6-phosphate isomerase: pgi (HU725_003405).
Step 10: alpha-D-Glucose 6-phosphate <=> beta-D-Glucose 6-phosphate (R02739, EC 5.3.1.9). Catalysed by glucose-6-phosphate isomerase: pgi.

Further reactions:
D-Fructose 1,6-bisphosphate <=> D-Glyceraldehyde 3-phosphate. D-Fructose 1,6-bisphosphate <=> Glycerone phosphate + D-Glyceraldehyde 3-phosphate (R01068, EC 4.1.2.13). Catalysed by fructose-bisphosphate aldolase, class II: fba (HU725_020810).
6-Phospho-D-gluconate => 2-Dehydro-3-deoxy-6-phospho-D-gluconate. 6-Phospho-D-gluconate <=> 2-Dehydro-3-deoxy-6-phospho-D-gluconate + H2O (R02036, EC 4.2.1.12). Catalysed by phosphogluconate dehydratase: edd (HU725_018170).
alpha-D-Glucose 6-phosphate <=> beta-D-Fructose 6-phosphate (R02740, EC 5.3.1.9). Catalysed by glucose-6-phosphate isomerase: pgi.
D-Gluconic acid => 6-Phospho-D-gluconate. ATP + D-Gluconic acid <=> ADP + 6-Phospho-D-gluconate (R01737, EC 2.7.1.12). Catalysed by gluconokinase: HU725_011680.
D-Gluconic acid <=> 2-Keto-D-gluconic acid. D-Gluconic acid + NADP+ <=> 2-Keto-D-gluconic acid + NADPH + H+ (R01739, EC 1.1.1.215). Catalysed by glyoxylate/hydroxypyruvate/2-ketogluconate reductase: HU725_003955.
D-Ribose <=> D-Ribose 5-phosphate. ATP + D-Ribose <=> ADP + D-Ribose 5-phosphate (R01051, EC 2.7.1.15). Catalysed by ribokinase: rbsK (HU725_013305).
alpha-D-Ribose 1-phosphate <=> D-Ribose 5-phosphate (R01057, EC 5.4.2.2). Catalysed by phosphoglucomutase: pgm (HU725_012115).
2-Amino-2-deoxy-D-gluconate => 2-Dehydro-3-deoxy-D-gluconate. 2-Amino-2-deoxy-D-gluconate <=> 2-Dehydro-3-deoxy-D-gluconate + Ammonia (R01544, EC 4.3.1.9). Catalysed by glucosaminate ammonia-lyase: trxB (HU725_019070).
Deoxyribose <=> 2-Deoxy-D-ribose 5-phosphate. 2-Deoxy-D-ribose 5-phosphate + ADP <=> Deoxyribose + ATP (R02750, EC 2.7.1.15). Catalysed by ribokinase: rbsK.
D-Ribose 1,5-bisphosphate => 5-Phospho-alpha-D-ribose 1-diphosphate. D-Ribose 1,5-bisphosphate + ATP <=> 5-Phospho-alpha-D-ribose 1-diphosphate + ADP (R06836, EC 2.7.4.23). Catalysed by ribose 1,5-bisphosphokinase: phnN (HU725_016260).

Modules complete in this genome:
Pentose phosphate pathway (Pentose phosphate cycle) (M00004)
Pentose phosphate pathway, oxidative phase, glucose-6P => ribulose-5P (M00006)
Pentose phosphate pathway, non-oxidative phase, fructose-6P => ribose-5P (M00007)
Entner-Doudoroff pathway, glucose-6P => glyceraldehyde-3P + pyruvate (M00008)
